MapMan bin: Photosynthesis > photophosphorylation > photosystem II > repair and reassembly cycle > repair factor (PPL1)
Species: Erigeron canadensis
Database: MapMan bin assignment (PLAZA 5.0)
Identifier: 1.1.1.4.4
Parent bin: Photosynthesis > photophosphorylation > photosystem II > repair and reassembly cycle

Genes assigned to this bin (1):
- ECA246G3602
